Tropane, piperidine and pyridine alkaloid biosynthesis in Leishmania donovani
Subsystem of Path2Models BMID000000142254, a genome-scale metabolic model of Leishmania donovani. It holds 2 reactions and 3 genes.
The model assigns no subsystems; reactions are grouped by the KEGG pathway of their KEGG reaction, so a group may be only a fragment of its pathway. Arrows are two-way because the pipeline did not curate directions.

- 2-oxoglutarate + L-phenylalanine ⇌ keto-phenylpyruvate + L-glutamate in the intracellular. L-Phenylalanine:2-oxoglutarate aminotransferase (EC 2.6.1.1, 2.6.1.24, 2.6.1.42, 2.6.1.5, 2.6.1.57, 2.6.1.58, 2.6.1.60, 2.6.1.7, 2.6.1.9), encoded by LDBPK_362490 or LDBPK_240370 or LDBPK_350840.
- pyruvate + L-phenylalanine ⇌ keto-phenylpyruvate + L-alanine zwitterion in the intracellular. L-phenylalanine:pyruvate aminotransferase (EC 2.6.1.58), encoded by LDBPK_240370 or LDBPK_350840 or LDBPK_362490.